Protoporphyrin-IX biosynthesis in Drepanopeziza brunnea f. sp. 'multigermtubi' MB_m1

Class: Porphyrin-containing compound metabolism. Proteins placed by automatic annotation (unreviewed entries).

Sub-pathway: 5-aminolevulinate from glycine
Step 1 of 1: 5-aminolevulinate synthase (EC 2.3.1.37). Genes: MBM_00994 (K1X5D0)
  succinyl-CoA + glycine + H(+) = 5-aminolevulinate + CO2 + CoA [RHEA:12921]

Sub-pathway: coproporphyrinogen-III from 5-aminolevulinate
Step 1 of 4: porphobilinogen synthase (EC 4.2.1.24). Genes: MBM_05028 (K1XV36)
  2 5-aminolevulinate = porphobilinogen + 2 H2O + H(+) [RHEA:24064]
Step 2 of 4: hydroxymethylbilane synthase (EC 2.5.1.61). Genes: MBM_01825 (K1XGD1)
  4 porphobilinogen + H2O = hydroxymethylbilane + 4 NH4(+) [RHEA:13185]
Step 4 of 4: uroporphyrinogen decarboxylase (EC 4.1.1.37). Genes: MBM_04898 (K1WW99)
  uroporphyrinogen III + 4 H(+) = coproporphyrinogen III + 4 CO2 [RHEA:19865]
  uroporphyrinogen I + 4 H(+) = coproporphyrinogen I + 4 CO2 [RHEA:31239]

Sub-pathway: protoporphyrin-IX from protoporphyrinogen-IX
Step 1 of 1: protoporphyrinogen oxidase (EC 1.3.3.4). Genes: MBM_09281 (K1W6C9)
  protoporphyrinogen IX + 3 O2 = protoporphyrin IX + 3 H2O2 [RHEA:25576]

Not placed at a step:
Other members. Genes: MBM_06747 (K1WPS3), MBM_02288 (K1X1E7)
